Organism: Elsinoe ampelina. Proteins placed by automatic annotation (unreviewed entries).

Sub-pathway: xanthine from guanine
Step 1 of 1: guanine deaminase (EC 3.5.4.3). Genes: BDZ85DRAFT_256216 (A0A6A6GLB1)
  guanine + H2O + H(+) = xanthine + NH4(+) [RHEA:14665]

Pathway: guanine degradation (purine metabolism) in Elsinoe ampelina.
